Clusters of the STRING functional association network
Organism: Marispirochaeta aestuarii

Carotenoid biosynthesis, and FAD-binding domain: ORC37841.1 (Phytoene dehydrogenase); ORC37842.1 (Phytoene synthase); ORC37843.1 (Hypothetical protein); ORC37844.1 (Hypothetical protein); ORC37845.1 (Hypothetical protein); ORC37973.1 (Hypothetical protein); ORC37007.1 (Hypothetical protein); ORC35749.1 (Hypothetical protein); ORC35691.1 (Hypothetical protein); ORC30728.1 (Hypothetical protein); ORC29921.1 (Hypothetical protein); ORC29893.1 (Hypothetical protein)
Carotenoid biosynthesis: ORC37841.1 (Phytoene dehydrogenase); ORC37842.1 (Phytoene synthase); ORC37843.1 (Hypothetical protein); ORC37844.1 (Hypothetical protein); ORC37845.1 (Hypothetical protein)
Methyltransferase domain, and Methyltransferase domain: ORC36946.1 (Hypothetical protein); ORC35683.1 (Hypothetical protein); ORC33851.1 (SAM-dependent methyltransferase); ORC30323.1 (tRNA 5-methoxyuridine(34)/uridine 5-oxyacetic acid(34) synthase CmoB); cmoA (carboxy-S-adenosyl-L-methionine synthase CmoA)
Magnesium chelatase activity, and Aminotransferase, class I/classII: B4O97_15080 (Restriction endonuclease subunit R); ORC32972.1 (Valine--pyruvate transaminase); ORC33006.1 (Hypothetical protein); ORC32973.1 (Hypothetical protein); ORC30275.1 (Hypothetical protein)
Mycolic acid cyclopropane synthetase, and TerB-like: ORC34593.1 (Hypothetical protein); ORC34594.1 (Hypothetical protein); ORC34595.1 (Hypothetical protein); rtcB (RNA-splicing ligase RtcB); B4O97_18750 (EamA family transporter)
Mixed, incl. Methyltransferase domain, and Protein-L-isoaspartate(D-aspartate) O-methyltransferase (PCMT): ORC38455.1 (Hypothetical protein); ORC38456.1 (Hypothetical protein); ORC38457.1 (Hypothetical protein); ORC34141.1 (Arsenite S-adenosylmethyltransferase); ORC34142.1 (Transcriptional regulator); B4O97_13780 (Hypothetical protein)
DNA-binding HTH domain, TetR-type: ORC36286.1 (Hypothetical protein); ORC35844.1 (Hypothetical protein); ORC35845.1 (Hypothetical protein); ORC31817.1 (Hypothetical protein); ORC31821.1 (Hypothetical protein)
Mixed, incl. Phenylacetate-CoA ligase, and ACT domain: ORC36545.1 (Oligoendopeptidase F); ORC36546.1 (Hypothetical protein); ORC36548.1 (Hypothetical protein); ORC36549.1 (Amino acid-binding protein); ORC36550.1 (phenylacetate--CoA ligase); ORC36551.1 (phenylacetate--CoA ligase)
Mixed, incl. dUMP metabolic process, and START-like domain superfamily: ORC34027.1 (Enamine deaminase RidA); ORC34064.1 (Hypothetical protein); ORC34028.1 (Hypothetical protein); ORC34029.1 (Hypothetical protein); ORC34030.1 (EBSC protein); ORC34031.1 (Phosphohydrolase); ORC30254.1 (Hypothetical protein)
Thioredoxin-like [2Fe-2S] ferredoxin, and Iron hydrogenase: ORC36909.1 (NAD(P)H-dependent oxidoreductase subunit E); ORC37029.1 (Hydrogenase); ORC36910.1 (Ferredoxin); ORC35609.1 (Chemotaxis protein); ORC35337.1 (Ferredoxin); ORC35338.1 (NADH dehydrogenase); ORC35339.1 (NAD(P)-dependent iron-only hydrogenase iron-sulfur protein); ORC35341.1 (NAD(P)H-dependent oxidoreductase subunit E); ORC34707.1 (Hypothetical protein); ORC34708.1 (Hypothetical protein); ORC34123.1 (Hypothetical protein); ORC32847.1 (4Fe-4S ferredoxin)
Mostly uncharacterized, incl. Heme binding, and Translation elongation factor EFTu/EF1A, C-terminal: ORC37794.1 (Hypothetical protein); ORC37795.1 (Hypothetical protein); ORC37796.1 (Hypothetical protein); ORC37797.1 (Hypothetical protein); ORC37798.1 (Hypothetical protein); ORC37314.1 (Hypothetical protein); ORC37315.1 (Cytochrome C oxidase subunit II); ORC37316.1 (Hypothetical protein); ORC37317.1 (DHH family phosphoesterase); ORC37318.1 (Hypothetical protein); ORC26997.1 (Translation elongation factor EF-1 subunit alpha)
Mixed, incl. Translation elongation factor EFTu/EF1A, C-terminal, and DHH family: ORC37314.1 (Hypothetical protein); ORC37315.1 (Cytochrome C oxidase subunit II); ORC37316.1 (Hypothetical protein); ORC37317.1 (DHH family phosphoesterase); ORC37318.1 (Hypothetical protein); ORC26997.1 (Translation elongation factor EF-1 subunit alpha)
Mixed, incl. Heme binding, and Peptidase S1C: ORC37794.1 (Hypothetical protein); ORC37795.1 (Hypothetical protein); ORC37796.1 (Hypothetical protein); ORC37797.1 (Hypothetical protein); ORC37798.1 (Hypothetical protein)
Mixed, incl. Response to virus, and Thiamine metabolism: rsgA (Ribosome small subunit-dependent GTPase A); rsgA-2 (Ribosome small subunit-dependent GTPase A); ORC35940.1 (Hypothetical protein); ORC34934.1 (Hypothetical protein); ORC34935.1 (Hypothetical protein); ORC32824.1 (Hypothetical protein); ORC32825.1 (Bifunctional hydroxymethylpyrimidine kinase/phosphomethylpyrimidine ki); ORC32826.1 (Thiamine permease); thiM (Hydroxyethylthiazole kinase); thiE (Thiamine-phosphate diphosphorylase); ORC32829.1 (HAD family hydrolase); ORC32830.1 (DsrE family protein); ORC32838.1 (CRISPR-associated endonuclease Cas3'); ORC32839.1 (Type I-C CRISPR-associated protein Cas5); ORC32840.1 (Type I-C CRISPR-associated protein Cas8c/Csd1); ORC32841.1 (Type I-C CRISPR-associated protein Cas7/Csd2); ORC32842.1 (CRISPR-associated protein Cas4); cas1 (Subtype I-C CRISPR-associated endonuclease Cas1); cas2-2 (CRISPR-associated endonuclease Cas2); ORC31883.1 (Thiamine diphosphokinase); ORC31884.1 (Hypothetical protein); ORC31173.1 (Hypothetical protein); ORC31174.1 (Hypothetical protein)
Mixed, incl. Thiamine metabolic process, and RsgA GTPase domain: rsgA (Ribosome small subunit-dependent GTPase A); rsgA-2 (Ribosome small subunit-dependent GTPase A); ORC35940.1 (Hypothetical protein); ORC32824.1 (Hypothetical protein); ORC32825.1 (Bifunctional hydroxymethylpyrimidine kinase/phosphomethylpyrimidine ki); ORC32826.1 (Thiamine permease); thiM (Hydroxyethylthiazole kinase); thiE (Thiamine-phosphate diphosphorylase); ORC32829.1 (HAD family hydrolase); ORC32830.1 (DsrE family protein); ORC31883.1 (Thiamine diphosphokinase); ORC31884.1 (Hypothetical protein)
Thiamine biosynthetic process, and Nucleobase transport: ORC32825.1 (Bifunctional hydroxymethylpyrimidine kinase/phosphomethylpyrimidine ki); ORC32826.1 (Thiamine permease); thiM (Hydroxyethylthiazole kinase); thiE (Thiamine-phosphate diphosphorylase); ORC32829.1 (HAD family hydrolase)
RsgA GTPase domain, and Protein of unknown function DUF5312: rsgA (Ribosome small subunit-dependent GTPase A); rsgA-2 (Ribosome small subunit-dependent GTPase A); ORC35940.1 (Hypothetical protein); ORC31883.1 (Thiamine diphosphokinase); ORC31884.1 (Hypothetical protein)
Thioredoxin-like [2Fe-2S] ferredoxin, and Iron hydrogenase, subset: ORC36909.1 (NAD(P)H-dependent oxidoreductase subunit E); ORC37029.1 (Hydrogenase); ORC36910.1 (Ferredoxin); ORC35337.1 (Ferredoxin); ORC35338.1 (NADH dehydrogenase); ORC35339.1 (NAD(P)-dependent iron-only hydrogenase iron-sulfur protein); ORC35341.1 (NAD(P)H-dependent oxidoreductase subunit E)
Response to virus, and Maintenance of DNA repeat elements: ORC32838.1 (CRISPR-associated endonuclease Cas3'); ORC32839.1 (Type I-C CRISPR-associated protein Cas5); ORC32840.1 (Type I-C CRISPR-associated protein Cas8c/Csd1); ORC32841.1 (Type I-C CRISPR-associated protein Cas7/Csd2); ORC32842.1 (CRISPR-associated protein Cas4); cas1 (Subtype I-C CRISPR-associated endonuclease Cas1); cas2-2 (CRISPR-associated endonuclease Cas2)
Mostly uncharacterized, incl. Rhs repeat-associated core, and Integrin alpha, N-terminal: ORC38234.1 (Hypothetical protein); ORC38324.1 (Hypothetical protein); ORC38356.1 (Hypothetical protein); ORC38357.1 (Hypothetical protein); ORC38359.1 (Hypothetical protein); ORC38360.1 (Hypothetical protein); ORC38361.1 (Hypothetical protein); ORC38362.1 (Hypothetical protein); ORC38363.1 (Hypothetical protein); ORC37327.1 (Hypothetical protein); ORC36282.1 (Hypothetical protein); ORC36283.1 (Hypothetical protein); ORC36306.1 (Glycosyl hydrolase); ORC35837.1 (Hypothetical protein); ORC35838.1 (Hypothetical protein); ORC35930.1 (Hypothetical protein); ORC35931.1 (Hypothetical protein); ORC35442.1 (Hypothetical protein); ORC34837.1 (Hypothetical protein); ORC32837.1 (Hypothetical protein); ORC32855.1 (Hypothetical protein); ORC31833.1 (Hypothetical protein); ORC31834.1 (Hypothetical protein); ORC31239.1 (Hypothetical protein); ORC31184.1 (Hydrolase); ORC29895.1 (Hypothetical protein); ORC29876.1 (Hypothetical protein); ORC29877.1 (Hypothetical protein); ORC29878.1 (Hypothetical protein); ORC29879.1 (Hypothetical protein); ORC29881.1 (Hypothetical protein); ORC29882.1 (Hypothetical protein); ORC29883.1 (Hypothetical protein); ORC29884.1 (Hypothetical protein); ORC28999.1 (Hypothetical protein); ORC28824.1 (Hypothetical protein); ORC28825.1 (Hypothetical protein); ORC28822.1 (Hypothetical protein); ORC28572.1 (Hypothetical protein); ORC27216.1 (Hypothetical protein); ORC27217.1 (Hypothetical protein); ORC26783.1 (Hypothetical protein); ORC26683.1 (Hypothetical protein); ORC26681.1 (Hypothetical protein); ORC26680.1 (Hypothetical protein); ORC25813.1 (Hypothetical protein); ORC25812.1 (Hypothetical protein)
Mostly uncharacterized, incl. Rhs repeat-associated core, and Integrin alpha, N-terminal: ORC38234.1 (Hypothetical protein); ORC38324.1 (Hypothetical protein); ORC37327.1 (Hypothetical protein); ORC36282.1 (Hypothetical protein); ORC36283.1 (Hypothetical protein); ORC36306.1 (Glycosyl hydrolase); ORC35837.1 (Hypothetical protein); ORC35838.1 (Hypothetical protein); ORC35930.1 (Hypothetical protein); ORC35931.1 (Hypothetical protein); ORC35442.1 (Hypothetical protein); ORC34837.1 (Hypothetical protein); ORC32837.1 (Hypothetical protein); ORC32855.1 (Hypothetical protein); ORC31833.1 (Hypothetical protein); ORC31834.1 (Hypothetical protein); ORC31239.1 (Hypothetical protein); ORC31184.1 (Hydrolase); ORC29895.1 (Hypothetical protein); ORC29876.1 (Hypothetical protein); ORC29877.1 (Hypothetical protein); ORC29878.1 (Hypothetical protein); ORC29879.1 (Hypothetical protein); ORC29881.1 (Hypothetical protein); ORC29882.1 (Hypothetical protein); ORC29883.1 (Hypothetical protein); ORC29884.1 (Hypothetical protein); ORC28999.1 (Hypothetical protein); ORC28824.1 (Hypothetical protein); ORC28825.1 (Hypothetical protein); ORC28822.1 (Hypothetical protein); ORC28572.1 (Hypothetical protein); ORC26783.1 (Hypothetical protein); ORC26683.1 (Hypothetical protein); ORC26681.1 (Hypothetical protein); ORC26680.1 (Hypothetical protein); ORC25813.1 (Hypothetical protein); ORC25812.1 (Hypothetical protein)
Mixed, incl. Quorum sensing, and SGNH hydrolase superfamily: ORC38234.1 (Hypothetical protein); ORC38324.1 (Hypothetical protein); ORC37327.1 (Hypothetical protein); ORC36282.1 (Hypothetical protein); ORC36283.1 (Hypothetical protein); ORC36306.1 (Glycosyl hydrolase); ORC35837.1 (Hypothetical protein); ORC35838.1 (Hypothetical protein); ORC35930.1 (Hypothetical protein); ORC35931.1 (Hypothetical protein); ORC35442.1 (Hypothetical protein); ORC34837.1 (Hypothetical protein); ORC32837.1 (Hypothetical protein); ORC32855.1 (Hypothetical protein); ORC31833.1 (Hypothetical protein); ORC31834.1 (Hypothetical protein); ORC31239.1 (Hypothetical protein); ORC31184.1 (Hydrolase); ORC29895.1 (Hypothetical protein); ORC28999.1 (Hypothetical protein); ORC28822.1 (Hypothetical protein); ORC28572.1 (Hypothetical protein); ORC26783.1 (Hypothetical protein); ORC26683.1 (Hypothetical protein); ORC26681.1 (Hypothetical protein); ORC26680.1 (Hypothetical protein); ORC25813.1 (Hypothetical protein); ORC25812.1 (Hypothetical protein)
Mixed, incl. SGNH hydrolase superfamily, and Six-hairpin glycosidase-like superfamily: ORC38234.1 (Hypothetical protein); ORC38324.1 (Hypothetical protein); ORC37327.1 (Hypothetical protein); ORC36306.1 (Glycosyl hydrolase); ORC35837.1 (Hypothetical protein); ORC35838.1 (Hypothetical protein); ORC35931.1 (Hypothetical protein); ORC35442.1 (Hypothetical protein); ORC32837.1 (Hypothetical protein); ORC32855.1 (Hypothetical protein); ORC31239.1 (Hypothetical protein); ORC31184.1 (Hydrolase); ORC29895.1 (Hypothetical protein); ORC28999.1 (Hypothetical protein); ORC28822.1 (Hypothetical protein); ORC26681.1 (Hypothetical protein)
Mixed, incl. SGNH hydrolase superfamily, and Glycosyl Hydrolase Family 88: ORC36306.1 (Glycosyl hydrolase); ORC35837.1 (Hypothetical protein); ORC35838.1 (Hypothetical protein); ORC32837.1 (Hypothetical protein); ORC31184.1 (Hydrolase)
Mixed, incl. YD repeat, and Peptidoglycan binding: ORC38234.1 (Hypothetical protein); ORC38324.1 (Hypothetical protein); ORC35931.1 (Hypothetical protein); ORC32855.1 (Hypothetical protein); ORC31239.1 (Hypothetical protein); ORC29895.1 (Hypothetical protein); ORC28822.1 (Hypothetical protein); ORC26681.1 (Hypothetical protein)
Mixed, incl. Sister chromatid cohesion, and Insecticide toxin TcdB middle/N-terminal: ORC35930.1 (Hypothetical protein); ORC34837.1 (Hypothetical protein); ORC28572.1 (Hypothetical protein); ORC26783.1 (Hypothetical protein); ORC26683.1 (Hypothetical protein); ORC25813.1 (Hypothetical protein)
Mixed, incl. Salmonella virulence plasmid 65kDa B protein, and Rhs repeat-associated core: ORC29877.1 (Hypothetical protein); ORC29878.1 (Hypothetical protein); ORC29879.1 (Hypothetical protein); ORC29881.1 (Hypothetical protein); ORC29882.1 (Hypothetical protein); ORC29883.1 (Hypothetical protein); ORC29884.1 (Hypothetical protein)
Mixed, incl. Insecticide toxin TcdB middle/N-terminal, and Cell outer membrane: ORC38359.1 (Hypothetical protein); ORC38360.1 (Hypothetical protein); ORC38361.1 (Hypothetical protein); ORC38362.1 (Hypothetical protein); ORC38363.1 (Hypothetical protein)
Mixed, incl. Sigma factor activity, and Negative regulation of RNA biosynthetic process: ORC38242.1 (Hypothetical protein); ORC38244.1 (Hypothetical protein); ORC38245.1 (Flagellar motor protein MotA); ORC38246.1 (Biopolymer transporter ExbD); ORC38247.1 (Hypothetical protein); ORC38281.1 (Hypothetical protein); ORC38282.1 (Hypothetical protein); ORC36913.1 (Hypothetical protein); ORC36477.1 (Hypothetical protein); ORC36478.1 (Hypothetical protein); ORC35918.1 (Hypothetical protein); ORC35310.1 (Hypothetical protein); ORC32809.1 (Hypothetical protein); ORC32810.1 (Hypothetical protein); ORC32811.1 (Hypothetical protein); ORC32812.1 (RNA polymerase subunit sigma-24); ORC32815.1 (Magnesium transporter); ORC32816.1 (Hypothetical protein); ORC31221.1 (Hypothetical protein); ORC31109.1 (Hypothetical protein); ORC30667.1 (RNA polymerase subunit sigma-24)
Mostly uncharacterized, incl. Vitamin transport, and MotA/TolQ/ExbB proton channel: ORC38242.1 (Hypothetical protein); ORC38244.1 (Hypothetical protein); ORC38245.1 (Flagellar motor protein MotA); ORC38246.1 (Biopolymer transporter ExbD); ORC38247.1 (Hypothetical protein); ORC38281.1 (Hypothetical protein); ORC38282.1 (Hypothetical protein); ORC36477.1 (Hypothetical protein); ORC36478.1 (Hypothetical protein); ORC31221.1 (Hypothetical protein); ORC31109.1 (Hypothetical protein)
Mixed, incl. Vitamin transport, and MotA/TolQ/ExbB proton channel: ORC38245.1 (Flagellar motor protein MotA); ORC38246.1 (Biopolymer transporter ExbD); ORC38247.1 (Hypothetical protein); ORC38281.1 (Hypothetical protein); ORC38282.1 (Hypothetical protein); ORC31221.1 (Hypothetical protein)
Mixed, incl. RNA polymerase sigma-70 like, and DinB superfamily: ORC36913.1 (Hypothetical protein); ORC35918.1 (Hypothetical protein); ORC35310.1 (Hypothetical protein); ORC32809.1 (Hypothetical protein); ORC32810.1 (Hypothetical protein); ORC32811.1 (Hypothetical protein); ORC32812.1 (RNA polymerase subunit sigma-24); ORC32815.1 (Magnesium transporter); ORC32816.1 (Hypothetical protein); ORC30667.1 (RNA polymerase subunit sigma-24)
RNA polymerase sigma-70 like, and Domain of unknown function DUF4349: ORC36913.1 (Hypothetical protein); ORC35310.1 (Hypothetical protein); ORC32811.1 (Hypothetical protein); ORC32812.1 (RNA polymerase subunit sigma-24); ORC30667.1 (RNA polymerase subunit sigma-24)
Mixed, incl. Flagellar filament outer layer protein FlaA, and OmpA family: ORC35141.1 (Hypothetical protein); ORC34204.1 (Hypothetical protein); ORC34205.1 (Hypothetical protein); ORC34206.1 (Hypothetical protein); ORC34207.1 (Hypothetical protein); ORC34168.1 (Hypothetical protein); ORC31858.1 (Hypothetical protein); ORC31859.1 (DNA-binding protein)
Mixed, incl. Bacterial secretion system, and Nitrogen metabolism: ORC36638.1 (Hypothetical protein); ORC36639.1 (Gamma carbonic anhydrase family protein); ORC32990.1 (Carbonic anhydrase); ORC32991.1 (Hypothetical protein); ORC32992.1 (GNAT family N-acetyltransferase); ORC32993.1 (Dihydrofolate reductase); ORC32994.1 (Polyketide cyclase); ORC31220.1 (Sodium-independent anion transporter); ORC31222.1 (Hypothetical protein); ORC31223.1 (Hypothetical protein); ORC31224.1 (Hypothetical protein); ORC31225.1 (Hypothetical protein); ORC31226.1 (Hypothetical protein); ORC31227.1 (Hypothetical protein); ORC31228.1 (Type II secretion system protein GspG); ORC31229.1 (Hypothetical protein); ORC31230.1 (Hypothetical protein); ORC31231.1 (Hypothetical protein); ORC31232.1 (Hypothetical protein); ORC31234.1 (Hypothetical protein); ORC31235.1 (Hypothetical protein); ORC31236.1 (Hypothetical protein); ORC31237.1 (Hypothetical protein); ORC31238.1 (Hypothetical protein)
Mixed, incl. Bacterial secretion system, and YD repeat: ORC31222.1 (Hypothetical protein); ORC31223.1 (Hypothetical protein); ORC31224.1 (Hypothetical protein); ORC31225.1 (Hypothetical protein); ORC31226.1 (Hypothetical protein); ORC31227.1 (Hypothetical protein); ORC31228.1 (Type II secretion system protein GspG); ORC31229.1 (Hypothetical protein); ORC31230.1 (Hypothetical protein); ORC31231.1 (Hypothetical protein); ORC31232.1 (Hypothetical protein); ORC31234.1 (Hypothetical protein); ORC31235.1 (Hypothetical protein); ORC31236.1 (Hypothetical protein); ORC31237.1 (Hypothetical protein); ORC31238.1 (Hypothetical protein)
Uncharacterized: ORC31222.1 (Hypothetical protein); ORC31223.1 (Hypothetical protein); ORC31224.1 (Hypothetical protein); ORC31225.1 (Hypothetical protein); ORC31226.1 (Hypothetical protein); ORC31227.1 (Hypothetical protein)
Mixed, incl. YD repeat, and 4Fe-4S single cluster domain: ORC31234.1 (Hypothetical protein); ORC31235.1 (Hypothetical protein); ORC31236.1 (Hypothetical protein); ORC31237.1 (Hypothetical protein); ORC31238.1 (Hypothetical protein)
Mixed, incl. STAS domain, and Hexapeptide repeat: ORC36638.1 (Hypothetical protein); ORC36639.1 (Gamma carbonic anhydrase family protein); ORC32990.1 (Carbonic anhydrase); ORC32991.1 (Hypothetical protein); ORC32992.1 (GNAT family N-acetyltransferase); ORC32993.1 (Dihydrofolate reductase); ORC32994.1 (Polyketide cyclase); ORC31220.1 (Sodium-independent anion transporter)
Citrate cycle (TCA cycle), and Aldehyde dehydrogenase, cysteine active site: ORC38395.1 (Hypothetical protein); ORC37768.1 (Hypothetical protein); ORC37023.1 (Derived by automated computational analysis using gene prediction meth); ORC35963.1 (Methylmalonate-semialdehyde dehydrogenase (CoA acylating)); ORC35986.1 (Malate dehydrogenase); ORC35600.1 (NADP-dependent succinic semialdehyde dehydrogenase); ORC35658.1 (Hypothetical protein); ORC35696.1 (L(+)-tartrate dehydratase subunit alpha); ORC35697.1 (L(+)-tartrate dehydratase subunit beta); fumC (Fumarate hydratase, class II); ORC34109.1 (Aconitate hydratase 1); ORC33913.1 (NADP-dependent isocitrate dehydrogenase); ORC32735.1 (Derived by automated computational analysis using gene prediction meth); ORC32738.1 (Reduces fumarate to succinate in anaerobic bacterial respiration); ORC31848.1 (Citrate synthase)
